Peptidyl-diphthamide biosynthesis in Paraphoma chrysanthemicola

Class: Protein modification. Proteins placed by automatic annotation (unreviewed entries).

Member: 2-(3-amino-3-carboxypropyl)histidine synthase (EC 2.5.1.108). Genes: FB567DRAFT_589923 (A0A8K0RDW3)
  L-histidyl-[translation elongation factor 2] + S-adenosyl-L-methionine = 2-[(3S)-amino-3-carboxypropyl]-L-histidyl-[translation elongation factor 2] + S-methyl-5'-thioadenosine + H(+) [RHEA:36783]
Member: diphthine methyl ester synthase (EC 2.1.1.314). Genes: FB567DRAFT_518276 (A0A8K0W1H6)
  2-[(3S)-amino-3-carboxypropyl]-L-histidyl-[translation elongation factor 2] + 4 S-adenosyl-L-methionine = diphthine methyl ester-[translation elongation factor 2] + 4 S-adenosyl-L-homocysteine + 3 H(+) [RHEA:42652]
Member. Genes: FB567DRAFT_558867 (A0A8K0RD82)
  [3Fe-4S](1+)-[protein] + Fe(2+)-[Dph3] = [3Fe-4S](0)-[protein] + Fe(3+)-[Dph3] [RHEA:71235]
  2 [3Fe-4S](0)-[protein] + 2 Fe(2+)-[Dph3] + NADH = 2 [4Fe-4S](1+)-[protein] + 2 [Dph3] + NAD(+) + H(+) [RHEA:71239]
Other members. Genes: FB567DRAFT_147511 (A0A8K0QY47), FB567DRAFT_158954 (A0A8K0RCD0)
